EMBL GEMs Leptolyngbya ohadii IS1: Phosphate and sulfur
Organism: Leptolyngbya ohadii IS1
7 reactions and 1 gene.
The model file names no subsystems; reactions are grouped by the subsystem or pathway that their identifiers have in BiGG, VMH, KEGG or MetaCyc, so a group may be only a fragment of its pathway.

1. FMN dependent monooxygenase  ethanesulfonate (FDMO1)
   O2 + Ethanesulfonate + Flavin mononucleotide reduced → Acetaldehyde + FMN + H+ + H2O + Sulfite  (cytosol)
   Genes: WP_088889704.1

2. FmnRD dependent monooxygenase  methanesulfonate (FDMO_1)
   Methanesulfonate + O2 + Flavin mononucleotide reduced → Formaldehyde + FMN + H+ + H2O + Sulfite  (cytosol)
   Genes: WP_088889704.1

3. FMN dependent monooxygenase  butanesulfonate (FDMO2_1)
   O2 + Butanesulfonate + Flavin mononucleotide reduced → Butanal + FMN + H+ + H2O + Sulfite  (cytosol)
   Genes: WP_088889704.1

4. FMN dependent monooxygenase  hexanesulfonate (FDMO3_1)
   O2 + Flavin mononucleotide reduced + Hexanesulfonate → FMN + H+ + H2O + Sulfite + Hexanal  (cytosol)
   Genes: WP_088889704.1

5. FMN dependent monooxygenase  taurine (FDMO4_1)
   O2 + Taurine + Flavin mononucleotide reduced → FMN + H+ + H2O + Sulfite + Aminoacetaldehyde  (cytosol)
   Genes: WP_088889704.1

6. FMN dependent monooxygenase  sulfoacetate (FDMO5_1)
   O2 + Flavin mononucleotide reduced + Sulfoacetate → FMN + Glyoxylate + H+ + H2O + Sulfite  (cytosol)
   Genes: WP_088889704.1

7. FMN dependent monooxygenase  isethionate (FDMO6_1)
   O2 + Flavin mononucleotide reduced + Isethionate → FMN + Glycolaldehyde + H+ + H2O + Sulfite  (cytosol)
   Genes: WP_088889704.1